(R)-pantothenate biosynthesis in Marinobacter similis

Class: Cofactor biosynthesis. Proteins placed by automatic annotation (unreviewed entries).

Sub-pathway: (R)-pantoate from 3-methyl-2-oxobutanoate
Step 2 of 2: 2-dehydropantoate 2-reductase (EC 1.1.1.169). Genes: AU14_16195 (W5YL14), AU14_16975 (W5YMH0)
  (R)-pantoate + NADP(+) = 2-dehydropantoate + NADPH + H(+) [RHEA:16233]

Sub-pathway: (R)-pantothenate from (R)-pantoate and beta-alanine
Step 1 of 1: pantoate--beta-alanine ligase (AMP-forming) (EC 6.3.2.1). Genes: panC (AU14_11890, W5YJ02)
  (R)-pantoate + beta-alanine + ATP = (R)-pantothenate + AMP + diphosphate + H(+) [RHEA:10912]
